Gut microbiome atlas model msp_0452: Pantothenate and CoA biosynthesis
Organism: unclassified Clostridiales 5 (metagenomic species pangenome msp_0452)
10 reactions.
The model file names no subsystems; reactions are grouped by the subsystem or pathway that their identifiers have in BiGG, VMH, KEGG or MetaCyc, so a group may be only a fragment of its pathway.

- 2 Pyruvate + H+ => CO2 + ALCTT in the cytosol. 2-Acetolactate pyruvate-lyase (carboxylating) (EC 2.2.1.6, 4.1.3.18), no gene assigned.
- 2,3-Dihydroxy-isovalerate => H2O + 3-Methyl-2-oxobutanoate in the cytosol. 2,3-Dihydroxy-3-methylbutanoate hydro-lyase (EC 4.2.1.9), no gene assigned.
- NADPH + H+ + 2-Dehydropantoate => NADP + Pantoate in the cytosol. (R)-Pantoate:NADP+ 2-oxidoreductase (EC 1.1.1.169), no gene assigned.
- ATP + Pantetheine => ADP + Phosphopantetheine in the cytosol. ATP:pantothenate 4'-phosphotransferase (EC 2.7.1.33, 2.7.1.34), no gene assigned.
- ATP + Phosphopantetheine <=> PPi + Dephospho-CoA in the cytosol. ATP:pantetheine-4'-phosphate adenylyltransferase (EC 2.7.7.3), no gene assigned.
- ATP + Dephospho-CoA => ADP + CoA in the cytosol. ATP:dephospho-CoA 3'-phosphotransferase (EC 2.7.1.24), no gene assigned.
- ATP + N-Pantothenoylcysteine <=> ADP + (R)-4'-Phosphopantothenoyl-L-cysteine in the cytosol. ATP:pantothenate 4'-phosphotransferase (EC 2.7.1.33), no gene assigned.
- H+ + (R)-4'-Phosphopantothenoyl-L-cysteine => CO2 + Phosphopantetheine in the cytosol. N-[(R)-4'-Phosphopantothenoyl]-L-cysteine carboxy-lyase (EC 4.1.1.36), no gene assigned.
- CoA + apo-ACP => Adenosine 3-5-bisphosphate + ACP in the cytosol. CoA:apo-[acyl-carrier-protein] pantetheinephosphotransferase (EC 2.7.8.7), no gene assigned.
- ATP + PAN => ADP + 4-phosphopantothenate in the cytosol. ATP:pantothenate 4'-phosphotransferase (EC 2.7.1.33), no gene assigned.